Biotin biosynthesis in Collinsella aerofaciens C11

Genome GCF_003856815.1 (Actinomycetota); 2 of 8 orthologous groups present.

- UbiE, Ubiquinone/menaquinone biosynthesis C-methylase UbiE/MenG (COG2226): CV096_RS07755 (WP_124786431.1, 270 aa), CV096_RS07970 (WP_124786464.1, 209 aa), CV096_RS07975 (WP_124786465.1, 201 aa)
- BirA2, Biotin-protein ligase (COG0340; EC 6.3.4.15): CV096_RS02470 (WP_164473279.1, 258 aa)
  biotin + L-lysyl-[protein] + ATP = N(6)-biotinyl-L-lysyl-[protein] + AMP + diphosphate + H(+)
Not found in this genome: CypX (COG2124), BioW (COG1424), BioF (COG0156), BioA (COG0161), BioD (COG0132), BioB (COG0502)
